MapMan bin: Protein biosynthesis > ribosome biogenesis > small ribosomal subunit (SSU) > SSU proteome > component RPS8
Species: Allium sativum
Database: MapMan bin assignment (PLAZA 5.0)
Identifier: 17.1.3.1.9
Parent bin: Protein biosynthesis > ribosome biogenesis > small ribosomal subunit (SSU) > SSU proteome

Genes assigned to this bin (3):
- Asa2G03388
- Asa8G00432
- Asa4G04985
